N(7)-methylguanine-tRNA biosynthesis in Lapidilactobacillus concavus DSM 17758

Class: tRNA modification. Proteins placed by automatic annotation (unreviewed entries).

Member: tRNA (guanine(46)-N(7))-methyltransferase (EC 2.1.1.33). Genes: trmB (FC15_GL001042, A0A0R1WAA2)
  guanosine(46) in tRNA + S-adenosyl-L-methionine = N(7)-methylguanosine(46) in tRNA + S-adenosyl-L-homocysteine [RHEA:42708]
